One subsystem of EMBL GEMs Hydrogenobacter thermophilus TK 6, a genome-scale metabolic model of Hydrogenobacter thermophilus TK 6: 3 reactions and 7 genes.
The model file names no subsystems; reactions are grouped by the subsystem or pathway that their identifiers have in BiGG, VMH, KEGG or MetaCyc, so a group may be only a fragment of its pathway.

1. 2-oxoglutarate synthase (rev), EC 1.2.7.3
   2-Oxoglutarate + CoA + H+ + Oxidized ferredoxin => CO2 + Succinyl-CoA + Reduced ferredoxin  (cytosol)
   Genes: WP_012963730.1 and WP_012963731.1

2. Pyruvate carboxylase, EC 6.4.1.1
   ATP + Bicarbonate + Pyruvate => ADP + H+ + Oxaloacetate + Phosphate  (cytosol)
   Genes: WP_012964024.1 or WP_012964226.1 or (WP_012964082.1 and WP_012964226.1)

3. Pyruvate dehydrogenase (dihydrolipoamide dehydrogenase) reversible, EC 1.8.1.4
   NAD+ + Dihydrolipoamide => H+ + NADH + Lipoamide  (cytosol)
   Genes: WP_012963843.1 or WP_012964126.1

Subsystem: TCA cycle